Cell cycle organisation > cell cycle control > regulation > transcription factor (DEL)
Helianthus annuus, MapMan bin assignment (PLAZA 5.0)

Identifier: 13.1.2.3
Parent bin: Cell cycle organisation > cell cycle control > regulation

Genes assigned to this bin (4):
HanXRQChr05g0155451, HanXRQChr13g0394091, HanXRQChr15g0474311, HanXRQChr17g0547191
